(R)-mevalonate biosynthesis in Halorubrum hochstenium ATCC 700873

Class: Metabolic intermediate biosynthesis. Proteins placed by automatic annotation (unreviewed entries).

Sub-pathway: (R)-mevalonate from acetyl-CoA
Step 3 of 3: hydroxymethylglutaryl-CoA reductase (NADPH) (EC 1.1.1.34). Genes: C467_07080 (M0FD54)
  (R)-mevalonate + 2 NADP(+) + CoA = (3S)-3-hydroxy-3-methylglutaryl-CoA + 2 NADPH + 2 H(+) [RHEA:15989]
